Biotin biosynthesis in Anaerococcus nagyae

Class: Cofactor biosynthesis. Proteins placed by automatic annotation (unreviewed entries).

Sub-pathway: 7,8-diaminononanoate from 8-amino-7-oxononanoate (SAM route)
Step 1 of 1: adenosylmethionine--8-amino-7-oxononanoate transaminase (EC 2.6.1.62). Genes: bioA (DXA39_04540, A0A3E2TID1)
  (8S)-8-amino-7-oxononanoate + S-adenosyl-L-methionine = S-adenosyl-4-methylsulfanyl-2-oxobutanoate + (7R,8S)-7,8-diammoniononanoate [RHEA:16861]

Sub-pathway: biotin from 7,8-diaminononanoate
Step 1 of 2: dethiobiotin synthase (EC 6.3.3.3). Genes: bioD (DXA39_04535, A0A3E2TIB1)
  (7R,8S)-7,8-diammoniononanoate + CO2 + ATP = (4R,5S)-dethiobiotin + ADP + phosphate + 3 H(+) [RHEA:15805]
  (7R,8S)-8-amino-7-(carboxyamino)nonanoate + ATP = (4R,5S)-dethiobiotin + ADP + phosphate + H(+) [RHEA:63684]
Step 2 of 2: biotin synthase (EC 2.8.1.6). Genes: bioB (DXA39_07990, A0A3E2TFP9)
  (4R,5S)-dethiobiotin + (sulfur carrier)-SH + 2 reduced [2Fe-2S]-[ferredoxin] + 2 S-adenosyl-L-methionine = (sulfur carrier)-H + biotin + 2 5'-deoxyadenosine + 2 L-methionine + 2 oxidized [2Fe-2S]-[ferredoxin] [RHEA:22060]
